Organism: Actinomyces glycerinitolerans. Proteins placed by automatic annotation (unreviewed entries).

Sub-pathway: UMP from uracil
Step 1 of 1: uracil phosphoribosyltransferase (EC 2.4.2.9). Genes: upp (ACGLYG10_1368, A0A1M4RYU2)
  UMP + diphosphate = 5-phospho-alpha-D-ribose 1-diphosphate + uracil [RHEA:13017]

Pathway: UMP biosynthesis via salvage pathway (pyrimidine metabolism) in Actinomyces glycerinitolerans.
